Organism: Selaginella moellendorffii
Source: MapMan bin assignment (PLAZA 5.0)

Genes assigned to this bin (2):
- SMO115G0230
- SMO356G0506

MapMan bin: Protein homeostasis > ubiquitin-proteasome system > ubiquitin-fold protein conjugation > Cullin-based ubiquitylation complexes > CUL4-DDB1 E3 ubiquitin ligase complexes > substrate adaptor activities > substrate adaptor (ABD1)
Identifier: 19.2.2.8.3.4.2
Parent bin: Protein homeostasis > ubiquitin-proteasome system > ubiquitin-fold protein conjugation > Cullin-based ubiquitylation complexes > CUL4-DDB1 E3 ubiquitin ligase complexes > substrate adaptor activities
